Urate degradation in Byssothecium circinans

Class: Purine metabolism. Proteins placed by automatic annotation (unreviewed entries).

Sub-pathway: (S)-allantoin from urate
Step 1 of 3: factor independent urate hydroxylase (EC 1.7.3.3). Genes: CC80DRAFT_489749 (A0A6A5U6P2)
  urate + O2 + H2O = 5-hydroxyisourate + H2O2 [RHEA:21368]
